D-glycero-D-manno-heptose 7-phosphate biosynthesis in Pseudomonas multiresinivorans

Class: Carbohydrate biosynthesis. Proteins placed by automatic annotation (unreviewed entries).

Sub-pathway: D-glycero-alpha-D-manno-heptose 7-phosphate and D-glycero-beta-D-manno-heptose 7-phosphate from sedoheptulose 7-phosphate
Step 1 of 1: D-sedoheptulose-7-phosphate isomerase (EC 5.3.1.28). Genes: gmhA (G4G71_26915, A0A7Z3GT19)
  2 D-sedoheptulose 7-phosphate = D-glycero-alpha-D-manno-heptose 7-phosphate + D-glycero-beta-D-manno-heptose 7-phosphate [RHEA:27489]
